Methionine Metabolism in Alkalimonas amylolytica CGMCC 1 3430
Subsystem of EMBL GEMs Alkalimonas amylolytica CGMCC 1 3430, a genome-scale metabolic model of Alkalimonas amylolytica CGMCC 1 3430. It holds 15 reactions and 14 genes.
The model file names no subsystems; reactions are grouped by the subsystem or pathway that their identifiers have in BiGG, VMH, KEGG or MetaCyc, so a group may be only a fragment of its pathway.

1. Homoserine O trans acetylase, EC 2.3.1.31
   Acetyl-CoA + L-Homoserine <=> CoA + O Acetyl L homoserine  (cytosol)
   Genes: WP_091339167.1 or WP_091344306.1

2. O acetylhomoserine  thiol  lyase, EC 2.5.1.49
   Hydrogen sulfide + O Acetyl L homoserine => Acetate + H+ + L-Homocysteine  (cytosol)

3. Methionine synthase, EC 2.1.1.13
   5-Methyltetrahydrofolate + L-Homocysteine => H+ + L-Methionine + 5,6,7,8-Tetrahydrofolate  (cytosol)
   Genes: WP_091343253.1

4. Methionine adenosyltransferase, EC 2.5.1.6
   ATP + H2O + L-Methionine => S-Adenosyl-L-methionine + Phosphate + Diphosphate  (cytosol)
   Genes: WP_091342278.1

5. Cytosine 5 methyltransferase, EC 2.1.1.37
   S-Adenosyl-L-methionine + Cytosine <=> S-Adenosyl-L-homocysteine + H+ + 5-Methylcytosine  (cytosol)

6. S-adenosylhomocysteine nucleosidase, EC 3.2.2.9
   S-Adenosyl-L-homocysteine + H2O => Adenine + S-Ribosyl-L-homocysteine  (cytosol)
   Genes: WP_091342461.1

7. Methionine g lyase, EC 4.4.1.11
   H2O + L-Methionine => 2-Oxobutanoate + Ammonium + Methanethiol  (cytosol)
   Genes: WP_091344508.1

8. Methionine oxidation (spontaneous)
   Hydrogen peroxide + L-Methionine => H2O + L-Methionine Sulfoxide  (cytosol)
   Genes: none (spontaneous)

9. L-methionine-S-oxide reductase, EC 1.8.4.14
   L-Methionine Sulfoxide + Reduced thioredoxin => H2O + L-Methionine + Oxidized thioredoxin  (cytosol)
   Genes: WP_091341689.1 or WP_091344364.1 or (WP_091341689.1 and WP_091342731.1) or (WP_091341689.1 and WP_091343963.1)

10. Methionine oxidation 2 (spontaneous)
   Hydrogen peroxide + L-Methionine => H2O + L-methionine-R-sulfoxide  (cytosol)
   Genes: none (spontaneous)

11. L-methionine-R-sulfoxide reductase, EC 1.8.4.14
   L-methionine-R-sulfoxide + Reduced thioredoxin => H2O + L-Methionine + Oxidized thioredoxin  (cytosol)
   Genes: WP_091341689.1 or (WP_091339767.1 and WP_091342731.1) or (WP_091339767.1 and WP_091343963.1)

12. METS, EC 2.1.1.13
   5-Methyltetrahydrofolate + L-Homocysteine => L-Methionine + 5,6,7,8-Tetrahydrofolate  (cytosol)
   Genes: WP_091343253.1

13. Homoserine O-succinyltransferase, EC 2.3.1.46
   L-Homoserine + Succinyl-CoA => CoA + O-Succinyl-L-homoserine  (cytosol)
   Genes: WP_091343257.1

14. O-succinylhomoserine lyase (L-cysteine), EC 2.5.1.48
   L-Cysteine + O-Succinyl-L-homoserine => L-Cystathionine + H+ + Succinate  (cytosol)
   Genes: WP_091338023.1

15. Cystathionine b-lyase, EC 4.4.1.8
   L-Cystathionine + H2O => L-Homocysteine + Ammonium + Pyruvate  (cytosol)
   Genes: WP_091343833.1